A KEGG organism pathway
Organism: Shouchella hunanensis (Prokaryotes > Bacteria > Bacilli > Shouchella)
The steps and any description are KEGG's general ones. This genome's genes are matched to them by orthology.

[Interactions and regulation (reference wiring, genes placed by orthology)]
* PQ477_00920 [cheA] activates PQ477_20085 [cheY], PQ477_20040 [cheB] and PQ477_19535 [cheV] by phosphorylation.
* PQ477_20040 [cheB] activates and inhibits PQ477_06270 [mcp] group (PQ477_06270 [mcp], PQ477_06585 [mcp], PQ477_06765 [mcp], PQ477_09495 [mcp]) by demethylation.
* PQ477_06270 [mcp] group activates the complex of PQ477_00915 [cheW] + PQ477_00920 [cheA].
* PQ477_20085 [cheY] acts indirectly on the complex of fliY + fliM + fliG.
* PQ477_20085 [cheY] dissociates from PQ477_20035 [cheC].
* PQ477_20035 [cheC] binds PQ477_20030 [cheD].
* PQ477_20030 [cheD] activates PQ477_06270 [mcp] group.
* The complex of fliY + fliM + fliG acts indirectly on the complex of motA + PQ477_18525 [motB].
* PQ477_19030 [cheR] activates and inhibits PQ477_06270 [mcp] group by methylation.
* fliY inhibits PQ477_20085 [cheY] by dephosphorylation.
* D-Ribose activates rbsB.
* Dipeptide activates PQ477_14150 [dppA].

[Genes]
* PQ477_06270: methyl-accepting chemotaxis protein [K03406]
* PQ477_06585: methyl-accepting chemotaxis protein [K03406]
* PQ477_06765: methyl-accepting chemotaxis protein [K03406]
* PQ477_09495: methyl-accepting chemotaxis protein [K03406]
* rbsB (PQ477_10325): ribose ABC transporter substrate-binding protein RbsB [K10439]
* PQ477_14150: ABC transporter substrate-binding protein [K12368]
* PQ477_00920: chemotaxis protein CheA [K03407; EC 2.7.13.3]
* PQ477_00915: chemotaxis protein CheW [K03408]
* PQ477_20085: response regulator [K03413]
* PQ477_20035: chemotaxis protein CheC [K03410]
* PQ477_20040: CheB methylesterase domain-containing protein [K03412; EC 3.1.1.61, 3.5.1.44]
* PQ477_19535: chemotaxis protein [K03415]
* PQ477_20030: chemotaxis protein CheD [K03411; EC 3.5.1.44]
* PQ477_19030: protein-glutamate O-methyltransferase CheR [K00575; EC 2.1.1.80]
* fliG (PQ477_20145): flagellar motor switch protein FliG [K02410]
* fliM (PQ477_20095): flagellar motor switch protein FliM [K02416]
* fliY (PQ477_20090): flagellar motor switch phosphatase FliY [K02417]
* motA (PQ477_18520): flagellar motor stator protein MotA [K02556]
* PQ477_18525: OmpA family protein [K02557]

The pathway described above: Bacterial chemotaxis - Shouchella hunanensis
KEGG pathway shua02030
Class: Cellular Processes > Cell motility
